Organism: Mus musculus (translated from human by orthology)
Modification: phosphorylation
Evidence: text mining, prediction, high-throughput screens or automatic expansion of pathway diagrams; not curated as such by hand; the effect may be indirect

Proteins and sites reported downstream:
- Mapt: Ser714 [Sparser; PMID 9199504]

Upstream protein: Apcs
Protein name: Serum amyloid P-component